Organism: Ferroacidibacillus organovorans. Proteins placed by automatic annotation (unreviewed entries).

Other members. Genes: ATW55_06935 (A0A101XQD0), B2M26_07590 (A0A1V4ETC0)

Pathway: phosphatidylethanolamine biosynthesis (phospholipid metabolism) in Ferroacidibacillus organovorans.
